Selenocysteinyl-tRNA(Sec) biosynthesis in Sphingomonas oleivorans

Class: Aminoacyl-tRNA biosynthesis. Proteins placed by automatic annotation (unreviewed entries).

Sub-pathway: L-seryl-tRNA(Sec) from L-serine and tRNA(Sec)
Step 1 of 1: serine--tRNA ligase (EC 6.1.1.11). Genes: serS (CLG96_15325, A0A2T5FV67)
  tRNA(Ser) + L-serine + ATP = L-seryl-tRNA(Ser) + AMP + diphosphate + H(+) [RHEA:12292]
  tRNA(Sec) + L-serine + ATP = L-seryl-tRNA(Sec) + AMP + diphosphate + H(+) [RHEA:42580]
